Organism: Cicer arietinum

Inferred computationally, by protein orthology, from the curated rice pathway; names of forms and residue numbers follow that pathway's proteins.

Steps:

Step 1: 4-coumaroyl-CoA+coumaroyl-CoA+malonyl-CoA->bis-noryangonin+coenzyme A+CO2
Reaction: 4-coumaroyl-CoA + coumaroyl-CoA + Mal-CoA → bis-noryangonin + CO2 + CoA-SH
Takes place in: cytosol
Enzyme or catalyst: Homologues of chalcone synthase (LOC_OS07G11440.1), acyltransferase activity, transferring groups other than amino-acyl groups (EC 2.3.1)
Where:
  Mal-CoA = malonyl-CoA(5-)
  CoA-SH = coenzyme A(4-)
  Homologues of chalcone synthase (LOC_OS07G11440.1) = any of Ca_11820, Ca_11821, Ca_08546, Ca_11408, Ca_08294, Ca_11822

Participating genes (6): Ca_08294, Ca_08546, Ca_11408, Ca_11820, Ca_11821, Ca_11822

These steps make up the pathway: Resveratrol biosynthesis
Plant Reactome R-CAR-1119630; GO: stilbene biosynthetic process (GO:0009811)

Parent pathway: Secondary metabolism